Organism: Panthera leo. Proteins placed by automatic annotation (unreviewed entries).

Sub-pathway: tetrahydrobiopterin from 7,8-dihydroneopterin triphosphate
Step 1 of 3: 6-pyruvoyltetrahydropterin synthase (EC 4.2.3.12). Genes: PTS (A0A8C8XM78)
  7,8-dihydroneopterin 3'-triphosphate = 6-pyruvoyl-5,6,7,8-tetrahydropterin + triphosphate + H(+) [RHEA:22048]

Not placed at a step:
Other members. Genes: ENSPLOG00000002995.1 (A0A8C8WJB7)

Pathway: tetrahydrobiopterin biosynthesis (cofactor biosynthesis) in Panthera leo.
